EMBL GEMs Porphyromonas levii DSM 23370: Respiratory chain
Organism: Porphyromonas levii DSM 23370
3 reactions and 2 genes.
The model file names no subsystems; reactions are grouped by the subsystem or pathway that their identifiers have in BiGG, VMH, KEGG or MetaCyc, so a group may be only a fragment of its pathway.

1. FRDO, EC 1.18.1.2
   NADP+ + Reduced ferredoxin ⇌ H+ + NADPH + Oxidized ferredoxin  (cytosol)
   Genes: WP_018357743.1 and IX315_RS02120 [WP_018357744_1]

2. BC10 new (BC10_new)
   2 H+ [cytosol] + 2 Ferricytochrome c-553 [cytosol] + Menaquinol 6 [cytosol] → 4 H+ [extracellular space] + Menaquinone 6 [cytosol] + 2 Ferrocytochrome c-553 [cytosol]

3. LDH D1 (LDH_D1)
   D-Lactate + Menaquinone 6 → Pyruvate + Menaquinol 6  (cytosol)

Genes: WP_018357743.1, IX315_RS02120